One subsystem of EMBL GEMs Bacteroides faecichinchillae JCM 17102, a genome-scale metabolic model of Bacteroides faecichinchillae JCM 17102: 7 reactions and 9 genes.
The model file names no subsystems; reactions are grouped by the subsystem or pathway that their identifiers have in BiGG, VMH, KEGG or MetaCyc, so a group may be only a fragment of its pathway.

1. Glutaminase, EC 6.3.5.5
   L-Glutamine + H2O → L-Glutamate + Ammonium  (periplasm)
   Genes: WP_025073627.1 or WP_025075069.1

2. Glutamine synthetase, EC 6.3.1.2
   ATP + L-Glutamate + Ammonium → ADP + L-Glutamine + H+ + Phosphate  (cytosol)
   Genes: WP_025075059.1

3. Glutaminase, EC 6.3.5.5
   L-Glutamine + H2O → L-Glutamate + Ammonium  (cytosol)
   Genes: WP_025073621.1 or WP_025073627.1

4. Glutamate Decarboxylase, EC 4.1.1.15
   L-Glutamate + H+ → 4-Aminobutanoate + CO2  (cytosol)
   Genes: WP_025075208.1

5. Glutamate dehydrogenase  NAD, EC 1.4.1.4
   L-Glutamate + H2O + NAD+ → 2-Oxoglutarate + H+ + NADH + Ammonium  (cytosol)
   Genes: WP_025075175.1

6. Glutamate dehydrogenase (NADP), EC 1.4.1.4
   L-Glutamate + H2O + NADP+ ⇌ 2-Oxoglutarate + H+ + NADPH + Ammonium  (cytosol)
   Genes: WP_025075168.1 or WP_025075175.1

7. Glutamate synthase (NADPH), EC 1.4.1.13
   2-Oxoglutarate + L-Glutamine + H+ + NADPH → 2 L-Glutamate + NADP+  (cytosol)
   Genes: WP_025073470.1 and WP_025073471.1

Genes: WP_025075059.1, WP_025075208.1, WP_025075175.1, WP_025075168.1, WP_025073621.1, WP_025073627.1, WP_025075069.1, WP_025073470.1, WP_025073471.1

Subsystem: Glutamate metabolism